Alpha-ribazole biosynthesis in Geopseudomonas sagittaria

Class: Nucleoside biosynthesis. Proteins placed by automatic annotation (unreviewed entries).

Sub-pathway: alpha-ribazole from 5,6-dimethylbenzimidazole
Step 1 of 2: nicotinate-nucleotide--dimethylbenzimidazole phosphoribosyltransferase (EC 2.4.2.21). Genes: cobT (SAMN05216229_112125, A0A1I5W5X4)
  5,6-dimethylbenzimidazole + nicotinate beta-D-ribonucleotide = alpha-ribazole 5'-phosphate + nicotinate + H(+) [RHEA:11196]
